# RNA processing > pre-mRNA splicing > U2-type-intron-specific major spliceosome > U5 small nuclear ribonucleoprotein particle (snRNP) > protein factor (U5-15kDa/YLS8)

Organism: Eragrostis curvula
Source: MapMan bin assignment (PLAZA 5.0)

Genes assigned to this bin (2):
- EJB05_21903
- EJB05_49267

Identifier: 16.2.1.4.1
Parent bin: RNA processing > pre-mRNA splicing > U2-type-intron-specific major spliceosome > U5 small nuclear ribonucleoprotein particle (snRNP)
